Novobiocin biosynthesis - Nitrosococcus wardiae
KEGG pathway nwr00401
Organism: Nitrosococcus wardiae (Prokaryotes > Bacteria > other Gammaproteobacteria > Nitrosococcus)
Derived from the reference map by orthology, which does not show that the pathway is active here.
Class: Metabolism > Biosynthesis of other secondary metabolites

## Reactions
  L-Tyrosine <=> 3-(4-Hydroxyphenyl)pyruvate. L-Tyrosine + 2-Oxoglutarate <=> 3-(4-Hydroxyphenyl)pyruvate + L-Glutamate (R00734, EC 2.6.1.1, 2.6.1.9). Catalysed by aspartate aminotransferase: E3U44_14325; histidinol-phosphate aminotransferase: E3U44_10290, E3U44_06190.
  Prephenate => 3-(4-Hydroxyphenyl)pyruvate. Prephenate + NAD+ <=> 3-(4-Hydroxyphenyl)pyruvate + CO2 + NADH + H+ (R01728, EC 1.3.1.12). Catalysed by prephenate dehydrogenase: E3U44_10295.
